L-lysine degradation via saccharopine pathway in endosymbiont of Ridgeia piscesae

Class: Amino-acid degradation. Proteins placed by automatic annotation (unreviewed entries).

Sub-pathway: glutaryl-CoA from L-lysine
Step 6 of 6: dihydrolipoyllysine-residue succinyltransferase (EC 2.3.1.61). Genes: Ga0074115_11746 (A0A0T5ZAU5)
  N(6)-[(R)-dihydrolipoyl]-L-lysyl-[protein] + succinyl-CoA = N(6)-[(R)-S(8)-succinyldihydrolipoyl]-L-lysyl-[protein] + CoA [RHEA:15213]
